A KEGG organism pathway
Organism: Chondrus crispus (carragheen) (Eukaryotes > Plants > Red algae > Florideophyceae)
Projected from a reference pathway through KEGG orthologs, so not all of it need apply to this organism.
Only part of this genome's gene assignments is listed here.

[Reactions]
  Succinate semialdehyde => Succinate. Succinate semialdehyde + NAD+ + H2O <=> Succinate + NADH + H+ (R00713, EC 1.2.1.16). Catalysed by succinate-semialdehyde dehydrogenase / glutarate-semialdehyde dehydrogenase: CHC_T00008575001.
  Succinate semialdehyde => Succinate. Succinate semialdehyde + NADP+ + H2O <=> Succinate + NADPH + H+ (R00714, EC 1.2.1.16, 1.2.1.79). Catalysed by succinate-semialdehyde dehydrogenase / glutarate-semialdehyde dehydrogenase: CHC_T00008575001.
  L-Glutamate <=> Ammonia + 2-Oxoglutarate. L-Glutamate + NAD+ + H2O <=> 2-Oxoglutarate + Ammonia + NADH + H+ (R00243, EC 1.4.1.3). Catalysed by glutamate dehydrogenase (NAD(P)+): CHC_T00010235001.
  L-Glutamate <=> Ammonia + 2-Oxoglutarate. L-Glutamate + NADP+ + H2O <=> 2-Oxoglutarate + Ammonia + NADPH + H+ (R00248, EC 1.4.1.3). Catalysed by glutamate dehydrogenase (NAD(P)+): CHC_T00010235001.
  L-Glutamate => L-Glutamine. ATP + L-Glutamate + Ammonia <=> ADP + Orthophosphate + L-Glutamine (R00253, EC 6.3.1.2). Catalysed by glutamine synthetase: CHC_T00005451001, CHC_T00005454001, CHC_T00010135001.
  L-Glutamine => Ammonia + L-Glutamate. L-Glutamine + H2O <=> L-Glutamate + Ammonia (R00256, EC 6.3.5.5). Catalysed by carbamoyl-phosphate synthase large subunit: CHC_T00008596001; carbamoyl-phosphate synthase / aspartate carbamoyltransferase / dihydroorotase: CHC_T00010056001.
  L-Glutamine => Carbamoyl phosphate. 2 ATP + L-Glutamine + HCO3- + H2O <=> 2 ADP + Orthophosphate + L-Glutamate + Carbamoyl phosphate (R00575, EC 6.3.5.5). Catalysed by carbamoyl-phosphate synthase large subunit: CHC_T00008596001; carbamoyl-phosphate synthase / aspartate carbamoyltransferase / dihydroorotase: CHC_T00010056001.
  2-Oxoglutaramate => 2-Oxoglutarate. 2-Oxoglutaramate + H2O <=> 2-Oxoglutarate + Ammonia (R00269, EC 3.5.1.3). Catalysed by omega-amidase: CHC_T00008379001.
  L-Glutamine => D-Glucosamine 6-phosphate. L-Glutamine + D-Fructose 6-phosphate <=> L-Glutamate + D-Glucosamine 6-phosphate (R00768, EC 2.6.1.16). Catalysed by glutamine---fructose-6-phosphate transaminase (isomerizing): CHC_T00000154001.
  L-Glutamine => 5-Phosphoribosylamine. 5-Phosphoribosylamine + Diphosphate + L-Glutamate <=> L-Glutamine + 5-Phospho-alpha-D-ribose 1-diphosphate + H2O (R01072, EC 2.4.2.14). Catalysed by amidophosphoribosyltransferase: CHC_T00009506001.
  2-Oxosuccinamate => Oxaloacetate. 2-Oxosuccinamate + H2O <=> Oxaloacetate + Ammonia (R00348, EC 3.5.1.3). Catalysed by omega-amidase: CHC_T00008379001.
  L-Aspartate <=> Oxaloacetate. L-Aspartate + 2-Oxoglutarate <=> Oxaloacetate + L-Glutamate (R00355, EC 2.6.1.1). Catalysed by aspartate aminotransferase, cytoplasmic: CHC_T00009477001; aspartate aminotransferase, mitochondrial: CHC_T00005085001.
  L-Asparagine => L-Aspartate. L-Asparagine + H2O <=> L-Aspartate + Ammonia (R00485, EC 3.5.1.1). Catalysed by L-asparaginase / beta-aspartyl-peptidase: CHC_T00000306001, CHC_T00002545001.
  L-Aspartate => N-Acetyl-L-aspartate. Acetyl-CoA + L-Aspartate <=> CoA + N-Acetyl-L-aspartate (R00487, EC 2.3.1.17). Catalysed by aspartate N-acetyltransferase: CHC_T00001523001.
  L-Aspartate <=> L-Asparagine. ATP + L-Aspartate + L-Glutamine + H2O <=> AMP + Diphosphate + L-Asparagine + L-Glutamate (R00578, EC 6.3.5.4). Catalysed by asparagine synthase (glutamine-hydrolysing): CHC_T00004458001.
  L-Aspartate => N6-(1,2-Dicarboxyethyl)-AMP. GTP + IMP + L-Aspartate <=> GDP + Orthophosphate + N6-(1,2-Dicarboxyethyl)-AMP (R01135, EC 6.3.4.4). Catalysed by adenylosuccinate synthase: CHC_T00009314001.
  N6-(1,2-Dicarboxyethyl)-AMP => Fumarate. N6-(1,2-Dicarboxyethyl)-AMP <=> Fumarate + AMP (R01083, EC 4.3.2.2). Catalysed by adenylosuccinate lyase: CHC_T00008097001.
  L-Aspartate => N-Carbamoyl-L-aspartate. Carbamoyl phosphate + L-Aspartate <=> Orthophosphate + N-Carbamoyl-L-aspartate (R01397, EC 2.1.3.2). Catalysed by carbamoyl-phosphate synthase / aspartate carbamoyltransferase / dihydroorotase: CHC_T00010056001.
  N-(L-Arginino)succinate => Fumarate. N-(L-Arginino)succinate <=> Fumarate + L-Arginine (R01086, EC 4.3.2.1). Catalysed by argininosuccinate lyase: CHC_T00004007001.

Name of this pathway: Alanine, aspartate and glutamate metabolism - Chondrus crispus (carragheen)
KEGG pathway ccp00250
Class: Metabolism > Amino acid metabolism
